Lipopolysaccharide biosynthesis in Hymenobacter polaris

Class: Bacterial outer membrane biogenesis. Proteins placed by automatic annotation (unreviewed entries).

Member: 3-deoxy-8-phosphooctulonate synthase (EC 2.5.1.55). Genes: kdsA (HHL22_21505, A0A7Y0AIH0)
  D-arabinose 5-phosphate + phosphoenolpyruvate + H2O = 3-deoxy-alpha-D-manno-2-octulosonate-8-phosphate + phosphate [RHEA:14053]
